Regulon: AALP_AA1G163900 targets
Species: Arabis alpina
Database: PlantRegMap
Method: promoter motif matches that lie in conserved elements or pass the FunTFBS conservation filter

Targets with a functional binding site (FunTFBS) (2):
AALP_AA6G130300, AALP_AA3G064400

Targets with a motif in a conserved element (24):
AALP_AA8G510400 AALP_AA3G166600 AALP_AA8G380800 AALP_AAs57609U000300 AALP_AA1G030900 AALP_AA8G421200 AALP_AA2G017500 AALP_AAs45999U001000 AALP_AA1G047100 AALP_AA4G256100 AALP_AA2G131100 AALP_AA1G312600 AALP_AA5G256900 AALP_AA7G155300 AALP_AA4G240000 AALP_AA4G251700 AALP_AA1G336500 AALP_AA3G339800 AALP_AA2G222100 AALP_AA5G061600 AALP_AA8G313500 AALP_AA3G339900 AALP_AA2G012900 AALP_AA4G132700
